MapMan bin: Coenzyme metabolism > FMN/FAD biosynthesis > pyrimidine phosphatase (PyrP)
Species: Acer truncatum
Database: MapMan bin assignment (PLAZA 5.0)
Identifier: 7.10.6
Parent bin: Coenzyme metabolism > FMN/FAD biosynthesis

Genes assigned to this bin (1):
- Atru.chr9.2193
